A KEGG organism pathway
Organism: Polymorphobacter sp. PAMC 29334 (Prokaryotes > Bacteria > Alphaproteobacteria > Polymorphobacter)
Derived from the reference map by orthology, which does not show that the pathway is active here.
Only part of this genome's gene assignments is listed here.

Reaction sequence 1 (genes listed for only part of it):
(1) L-Tyrosine <=> 3-(4-Hydroxyphenyl)pyruvate. L-Tyrosine + 2-Oxoglutarate <=> 3-(4-Hydroxyphenyl)pyruvate + L-Glutamate (R00734, EC 2.6.1.1, 2.6.1.9). Catalysed by aspartate aminotransferase: KZX46_12405; histidinol-phosphate aminotransferase: hisC (KZX46_04015).
(2) 3-(4-Hydroxyphenyl)pyruvate => Homogentisate. 3-(4-Hydroxyphenyl)pyruvate + Oxygen <=> Homogentisate + CO2 (R02521, EC 1.13.11.27). Catalysed by 4-hydroxyphenylpyruvate dioxygenase: hppD (KZX46_08225).
(3) Homogentisate => 4-Maleylacetoacetate. Homogentisate + Oxygen <=> 4-Maleylacetoacetate (R02519, EC 1.13.11.5). Catalysed by homogentisate 1,2-dioxygenase: hmgA (KZX46_08235).
(4) 4-Maleylacetoacetate <=> 4-Fumarylacetoacetate (R03181, EC 5.2.1.2). Catalysed by maleylacetoacetate isomerase: maiA (KZX46_19450).
(5) 4-Fumarylacetoacetate => Acetoacetate + Fumarate. Reaction R01364.

Further reactions:
- 2-Hydroxy-5-carboxymethylmuconate semialdehyde <=> 5-Carboxymethyl-2-hydroxymuconate. 2-Hydroxy-5-carboxymethylmuconate semialdehyde + NAD+ + H2O <=> 5-Carboxymethyl-2-hydroxymuconate + NADH + H+ (R04418, EC 1.1.1.312). Catalysed by 2-hydroxy-4-carboxymuconate semialdehyde hemiacetal dehydrogenase: KZX46_07325.
- Tyramine => 4-Hydroxyphenylacetaldehyde. Tyramine + H2O + Oxygen <=> 4-Hydroxyphenylacetaldehyde + Ammonia + Hydrogen peroxide (R02382, EC 1.4.3.4). Catalysed by monoamine oxidase: KZX46_10755, KZX46_11765, KZX46_17355.
- 2-Hydroxy-5-carboxymethylmuconate semialdehyde <=> 5-Carboxymethyl-2-hydroxymuconate. 2-Hydroxy-5-carboxymethylmuconate semialdehyde + NADP+ + H2O <=> 5-Carboxymethyl-2-hydroxymuconate + NADPH + H+ (R04419, EC 1.1.1.312). Catalysed by 2-hydroxy-4-carboxymuconate semialdehyde hemiacetal dehydrogenase: KZX46_07325.
- Succinate semialdehyde => Succinate. Succinate semialdehyde + NAD+ + H2O <=> Succinate + NADH + H+ (R00713, EC 1.2.1.16). Catalysed by succinate-semialdehyde dehydrogenase / glutarate-semialdehyde dehydrogenase: KZX46_01350.
- Succinate semialdehyde => Succinate. Succinate semialdehyde + NADP+ + H2O <=> Succinate + NADPH + H+ (R00714, EC 1.2.1.16, 1.2.1.79). Catalysed by succinate-semialdehyde dehydrogenase / glutarate-semialdehyde dehydrogenase: KZX46_01350.
- Dopamine => 3,4-Dihydroxyphenylacetaldehyde. Dopamine + H2O + Oxygen <=> 3,4-Dihydroxyphenylacetaldehyde + Ammonia + Hydrogen peroxide (R04300, EC 1.4.3.4). Catalysed by monoamine oxidase: KZX46_10755, KZX46_11765, KZX46_17355.
- 3-Methoxytyramine => 3-Methoxy-4-hydroxyphenylacetaldehyde. 3-Methoxytyramine + H2O + Oxygen <=> 3-Methoxy-4-hydroxyphenylacetaldehyde + Hydrogen peroxide + Ammonia (R04890, EC 1.4.3.4). Catalysed by monoamine oxidase: KZX46_10755, KZX46_11765, KZX46_17355.
- L-Noradrenaline => 3,4-Dihydroxymandelaldehyde. L-Noradrenaline + H2O + Oxygen <=> 3,4-Dihydroxymandelaldehyde + Ammonia + Hydrogen peroxide (R02532, EC 1.4.3.4). Catalysed by monoamine oxidase: KZX46_10755, KZX46_11765, KZX46_17355.
- L-Normetanephrine => 3-Methoxy-4-hydroxyphenylglycolaldehyde. L-Normetanephrine + H2O + Oxygen <=> 3-Methoxy-4-hydroxyphenylglycolaldehyde + Ammonia + Hydrogen peroxide (R04893, EC 1.4.3.4). Catalysed by monoamine oxidase: KZX46_10755, KZX46_11765, KZX46_17355.
- L-Adrenaline => 3,4-Dihydroxymandelaldehyde. L-Adrenaline + H2O + Oxygen <=> 3,4-Dihydroxymandelaldehyde + Methylamine + Hydrogen peroxide (R02919, EC 1.4.3.4). Catalysed by monoamine oxidase: KZX46_10755, KZX46_11765, KZX46_17355.
- L-Metanephrine => 3-Methoxy-4-hydroxyphenylglycolaldehyde. L-Metanephrine + H2O + Oxygen <=> 3-Methoxy-4-hydroxyphenylglycolaldehyde + Hydrogen peroxide + Methylamine (R04894, EC 1.4.3.4). Catalysed by monoamine oxidase: KZX46_10755, KZX46_11765, KZX46_17355.
- 3,4-Dihydroxyphenylethyleneglycol <=> 3,4-Dihydroxymandelaldehyde. 3,4-Dihydroxyphenylethyleneglycol + NAD+ <=> 3,4-Dihydroxymandelaldehyde + NADH + H+ (R04880, EC 1.1.1.1). Catalysed by S-(hydroxymethyl)glutathione dehydrogenase / alcohol dehydrogenase: KZX46_08510; alcohol dehydrogenase, propanol-preferring: KZX46_01325, KZX46_01370.

The pathway described above: Tyrosine metabolism - Polymorphobacter sp. PAMC 29334
KEGG pathway poq00350
Class: Metabolism > Amino acid metabolism
